DTDP-L-rhamnose biosynthesis in Fodinibius halophilus

Class: Carbohydrate biosynthesis. Proteins placed by automatic annotation (unreviewed entries).

Member: dTDP-4-dehydrorhamnose 3,5-epimerase (EC 5.1.3.13). Genes: rfbC (G3569_05580, A0A6M1TA29)
  dTDP-4-dehydro-6-deoxy-alpha-D-glucose = dTDP-4-dehydro-beta-L-rhamnose [RHEA:16969]
Member: dTDP-4-dehydrorhamnose reductase (EC 1.1.1.133). Genes: rfbD (G3569_05585, A0A6M1T3M1)
  dTDP-beta-L-rhamnose + NADP(+) = dTDP-4-dehydro-beta-L-rhamnose + NADPH + H(+) [RHEA:21796]
